Glyoxylate and dicarboxylate metabolism in unclassified Clostridiales 5 (metagenomic species pangenome msp_1298)
Subsystem of Gut microbiome atlas model msp_1298, a genome-scale metabolic model of unclassified Clostridiales 5 (metagenomic species pangenome msp_1298). It holds 4 reactions.
The model file names no subsystems; reactions are grouped by the subsystem or pathway that their identifiers have in BiGG, VMH, KEGG or MetaCyc, so a group may be only a fragment of its pathway.

1. Formate:NAD+ oxidoreductase (rxn00371), EC 1.2.1.2
   NAD + Formate -> NADH + CO2  (cytosol)

2. glycolaldehyde:NAD+ oxidoreductase (rxn00979), EC 1.2.1.21
   H2O + NAD + Glycolaldehyde -> NADH + 2 H+ + Glycolate  (cytosol)

3. (S)-2-Hydroxy-acid:oxygen 2-oxidoreductase (rxn00333), EC 1.1.3.15
   O2 + Glycolate -> H2O2 + Glyoxalate  (cytosol)

4. 2-Phosphoglycolate phosphohydrolase (rxn00980), EC 3.1.3.18
   H2O + 2-Phosphoglycolate -> Phosphate + H+ + Glycolate  (cytosol)